# Leishmaniasis - Tupaia chinensis (Chinese tree shrew)
KEGG pathway tup05140
Organism: Tupaia chinensis (Chinese tree shrew) (Eukaryotes > Animals > Mammals > Scandentia)
Projected from a reference pathway through KEGG orthologs, so not all of it need apply to this organism.
Class: Human Diseases > Infectious disease: parasitic

## Interactions and regulation (reference wiring, genes placed by orthology)
* Key: -> activation, -| inhibition, => induced expression, =| repressed expression, --- binding, -+- dissociation, ..> indirect effect, -/- lost interaction, ... state change.
* TLR4/TLR2 -> MYD88
* TLR4/TLR2 -> NOS2 (indirect effect)
* MYD88 -> IRAK1/IRAK4
* IRAK1/IRAK4 -> TRAF6
* TRAF6 -> the complex of TAB1/TAB2 + MAP3K7
* the complex of TAB1/TAB2 + MAP3K7 -> NFKBIB/NFKBIA (phosphorylation, indirect effect)
* NFKBIB/NFKBIA -+- NFKB1/RELA
* NFKB1/RELA => IL1A; IL1B; IL12A/IL12B; TNF
* NOS2 -> Nitric oxide
* IL4 -| NOS2 (indirect effect)
* IL10 -| NOS2 (indirect effect)
* C3 --- CR1/106736063 [CR1]
* CR1/106736063 [CR1] -> PTGS2 (indirect effect)
* PTGS2 -> Prostaglandin E2
* C3 --- ITGAM/ITGB2/102497567 [ITGB2]
* ITGAM/ITGB2/102497567 [ITGB2] -> PTGS2 (indirect effect)
* TGFB1/TGFB2/TGFB3 -| NOS2 (indirect effect)
* 102473679 [IGH]/102498935 [IGH]/106733485 [IGH] --- FCGR1A/FCGR3B
* FCGR1A/FCGR3B -> MAPK13 group (MAPK13, MAPK11, MAPK14, MAPK12); PTGS2 (indirect effect)
* MAPK13 group => NOS2; IL12A/IL12B
* EEF1A2 group (EEF1A2, EEF1A1, 102468424 [EEF1A], 102475735 [EEF1A], 102495220 [EEF1A], 102495915 [EEF1A], 102501832 [EEF1A]) -> PTPN6
* PTPN6 -| MAPK3/MAPK1; JAK1/JAK2 (dephosphorylation)
* MAPK3/MAPK1 -> ELK1; JUN (phosphorylation)
* ELK1 => FOS
* JAK1/JAK2 -> STAT1 (phosphorylation)
* STAT1 => NOS2; IL12A/IL12B; 102467860 [MHC2] group (102467860 [MHC2], 102469865 [MHC2], 102470813 [MHC2], 102471268 [MHC2], 102472115 [MHC2], 102472997 [MHC2], 102477711 [MHC2], Tube-DRB, 102480238 [MHC2], 102480676 [MHC2], 102482073 [MHC2], 102482486 [MHC2], 102485720 [MHC2], 102486164 [MHC2], 102486572 [MHC2], 102493443 [MHC2], 102493748 [MHC2], 102495272 [MHC2], 102496148 [MHC2], 102498495 [MHC2], 102501696 [MHC2], 102503204 [MHC2])
* N-Acylsphingosine -| PRKCB
* N-Acylsphingosine -| MAPK3/MAPK1 (indirect effect)
* PRKCB -> the complex of NCF2 + NCF4 + NCF1
* PRKCB -> MAPK3/MAPK1 (phosphorylation)
* the complex of NCF2 + NCF4 + NCF1 -+- the complex of CYBB + CYBA
* IFNG --- the complex of IFNGR1 + IFNGR2
* the complex of IFNGR1 + IFNGR2 --- JAK1/JAK2
* the complex of IFNGR1 + IFNGR2 => 102477169 [MARCKSL1] (indirect effect)

## Genes
* NFKB1 (102487413): nuclear factor kappa B subunit 1 [K02580]
* NFKBIB (102496652): NFKB inhibitor beta [K02581]
* TNF (102497973): tumor necrosis factor [K03156]
* TRAF6 (102482652): TNF receptor associated factor 6 [K03175; EC 2.3.2.27]
* 102468424: putative elongation factor 1-alpha-like 3 [K03231]
* EEF1A2 (102469726): eukaryotic translation elongation factor 1 alpha 2 [K03231]
* 102475735: putative elongation factor 1-alpha-like 3 [K03231]
* EEF1A1 (102493820): eukaryotic translation elongation factor 1 alpha 1 [K03231]
* 102495220: elongation factor 1-alpha 2-like [K03231]
* 102495915: putative elongation factor 1-alpha-like 3 [K03231]
* 102501832: uncharacterized LOC102501832 [K03231]
* C3 (102487294): complement C3 [K03990]
* CR1 (102486522): complement C3b\/C4b receptor 1 (Knops blood group) [K04011]
* 106736063: complement receptor type 1-like [K04011]
* MAPK3 (102483057): mitogen-activated protein kinase 3 [K04371; EC 2.7.11.24]
* MAPK1 (102496453): mitogen-activated protein kinase 1 [K04371; EC 2.7.11.24]
* ELK1 (102494763): ELK1, ETS transcription factor [K04375]
* FOS (102491199): Fos proto-oncogene, AP-1 transcription factor subunit [K04379]
* IL1A (102475560): interleukin 1 alpha [K04383]
* TAB1 (102479566): TGF-beta activated kinase 1 (MAP3K7) binding protein 1 [K04403]
* TAB2 (102478674): TGF-beta-activated kinase 1 and MAP3K7-binding protein 2 [K04404]
* MAP3K7 (102477331): mitogen-activated protein kinase kinase kinase 7 [K04427; EC 2.7.11.25]
* MAPK13 (102481241): mitogen-activated protein kinase 13 [K04441; EC 2.7.11.24]
* MAPK11 (102487603): mitogen-activated protein kinase 11 [K04441; EC 2.7.11.24]
* MAPK14 (102495693): mitogen-activated protein kinase 14 [K04441; EC 2.7.11.24]
* MAPK12 (102501733): mitogen-activated protein kinase 12 [K04441; EC 2.7.11.24]
* JAK2 (102502106): Janus kinase 2 [K04447; EC 2.7.10.2]
* JUN (102496870): Jun proto-oncogene, AP-1 transcription factor subunit [K04448]
* IL1B (102475138): interleukin 1 beta [K04519]
* IFNG (102470542): interferon gamma [K04687]
* MYD88 (102499350): myeloid differentiation primary response 88 [K04729]
* IRAK1 (102473549): interleukin 1 receptor associated kinase 1 [K04730; EC 2.7.11.1]
* IRAK4 (102490347): interleukin 1 receptor associated kinase 4 [K04733; EC 2.7.11.1]
* NFKBIA (102494635): NFKB inhibitor alpha [K04734]
* RELA (102490451): RELA proto-oncogene, NF-kB subunit [K04735]
* IFNGR1 (102475588): interferon gamma receptor 1 [K05132]
* IFNGR2 (102481577): interferon gamma receptor 2 [K05133]
* IL12A (102493627): interleukin 12A [K05406]
* IL12B (102499876): interleukin 12B [K05425]
* IL4 (102483778): interleukin 4 [K05430]
* IL10 (102484682): interleukin 10 [K05443]
* PTPN6 (102488290): protein tyrosine phosphatase, non-receptor type 6 [K05697; EC 3.1.3.48]
* ITGB1 (102489284): integrin subunit beta 1 [K05719]
* ITGAM (102483623): integrin subunit alpha M [K06461]
* FCGR3B (102499391): Fc fragment of IgG receptor IIIb [K06463]
* 102497567: integrin beta-2-like [K06464]
* ITGB2 (102501274): integrin beta-2 [K06464]
* ITGA4 (102492567): integrin subunit alpha 4 [K06483]
* FCGR1A (102492164): high affinity immunoglobulin gamma Fc receptor I [K06498]
* 102467860: MHC class II antigen [K06752]
* 102469865: MHC class II antigen [K06752]
* 102470813: MHC class II antigen [K06752]
* 102471268: MHC class II antigen [K06752]
* 102472115: MHC class II antigen [K06752]
* 102472997: MHC class II antigen [K06752]
* 102477711: MHC class II antigen [K06752]
* Tube-DRB (102479840): H-2 class II histocompatibility antigen, E-S beta chain-like [K06752]
* 102480238: MHC class II antigen [K06752]
* 102480676: MHC class II antigen [K06752]
* 102482073: MHC class II antigen [K06752]
* 102482486: MHC class II antigen [K06752]
* 102485720: MHC class II antigen [K06752]
* 102486164: MHC class II antigen [K06752]
* 102486572: MHC class II antigen [K06752]
* 102493443: MHC class II antigen [K06752]
* 102493748: MHC class II antigen [K06752]
* 102495272: MHC class II antigen [K06752]
* 102496148: MHC class II antigen [K06752]
* 102498495: MHC class II antigen [K06752]
* 102501696: MHC class II antigen [K06752]
* 102503204: MHC class II antigen [K06752]
* 102473679: uncharacterized LOC102473679 [K06856]
* 102498935: uncharacterized LOC102498935 [K06856]
* 106733485: uncharacterized LOC106733485 [K06856]
* CYBA (102471991): cytochrome b-245 light chain [K08009]
* NCF2 (102477644): neutrophil cytosolic factor 2 [K08010]
* NCF1 (102502283): neutrophil cytosolic factor 1 [K08011]
* NCF4 (102499930): neutrophil cytosolic factor 4 [K08012]
* TLR2 (102482498): toll like receptor 2 [K10159]
* TLR4 (102501464): toll like receptor 4 [K10160]
* JAK1 (102471806): Janus kinase 1 [K11217; EC 2.7.10.2]
* STAT1 (102476590): signal transducer and activator of transcription 1 [K11220]
* PTGS2 (102478264): prostaglandin-endoperoxide synthase 2 [K11987; EC 1.14.99.1]
* NOS2 (102471872): nitric oxide synthase 2 [K13241; EC 1.14.13.39]
* TGFB1 (102488524): transforming growth factor beta 1 [K13375]
* TGFB2 (102500482): transforming growth factor beta 2 [K13376]
* TGFB3 (102497029): transforming growth factor beta 3 [K13377]
* 102477169: MARCKS-related protein [K13536]
* PRKCB (102469271): protein kinase C beta [K19662; EC 2.7.11.13]
* CYBB (102468293): cytochrome b-245 heavy chain [K21421; EC 1.-.-.-]
